Organism: Caenorhabditis elegans

Inferred computationally, by protein orthology, from the curated human pathway; names of forms and residue numbers follow that pathway's proteins.

Steps (the source gives no order):

Reaction 1: PCMT1 transfers CH3 from AdoMet to isoAsp to form MetAsp
Inputs: isoAsp + SAM
Outputs: SAH + MetAsp
Takes place in: cytosol
Enzyme or catalyst: PCMT1 (pcm-1), protein-L-isoaspartate (D-aspartate) O-methyltransferase activity (EC 2.1.1.77)
Where:
  isoAsp = L-beta-isoaspartate residue
  SAM = S-adenosyl-L-methionine zwitterion
  SAH = S-adenosyl-L-homocysteine zwitterion
  MetAsp = N-methyl-D-aspartic acid
References, PMID: 3941079, 3571226, 3365422, 7592526, 3624258, 9482793, 1556110

Reaction 2: MRSBs reduce L-methyl-(R)-S-oxide to L-methionine
Inputs: R-MetO + trx-1
Outputs: L-Met + trx-1 {L-cystine (cross-link) at 32}
Takes place in: cytosol
Enzyme or catalyst: MSRBs, peptide-methionine (R)-S-oxide reductase activity (EC 1.8.4.12)
Where:
  R-MetO = L-methionine (R)-S-oxide
  L-Met = L-methionine zwitterion
  MSRBs = any of MSRB2 (F44E2.6), MSRB3 (F44E2.6)
References, PMID: 10567350, 11677230, 19406207, 10375640, 17922679, 12220640, 15249228

Participating genes (3): F44E2.6, pcm-1, trx-1

These steps make up the pathway: Protein repair
Reactome R-CEL-5676934; GO: protein repair (GO:0030091)

Part of: Metabolism of proteins

References, PMID: 23648414, 11327324, 15680232, 18557976, 22649613, 1910456, 18302927, 7017726, 8986759